Mitochondrial calcium ion transport

Organism: Schizosaccharomyces pombe
Source: Reactome R-SPO-8949215; GO: mitochondrial calcium ion transmembrane transport (GO:0006851)

Inferred computationally, by protein orthology, from the curated human pathway; names of forms and residue numbers follow that pathway's proteins.

Part of: Transport of small molecules

References, PMID: 22850819, 27145841, 24366263, 25896525, 20079335, 21934651, 25463276

Steps:

1. SLC8B1 (NCLX) exchanges sodium (mitochondrial intermembrane space) for calcium (mitochondrial matrix)
Equation: Ca2+ [mitochondrial matrix] + 3 Na+ [mitochondrial intermembrane space] -> 3 Na+ [mitochondrial matrix] + Ca2+ [mitochondrial intermembrane space]
Catalysed by: SLC8B1 (SPAC3A12.06c) [mitochondrial inner membrane], calcium:sodium antiporter activity
References, PMID: 20018762, 24898248

Genes (1): SPAC3A12.06c